Organism: Chenopodium quinoa
Source: MapMan bin assignment (PLAZA 5.0)

Genes assigned to this bin (2):
- LOC110701088 (translation initiation factor eIF-2B subunit epsilon-like)
- LOC110736421 (translation initiation factor eIF-2B subunit epsilon-like)

MapMan bin: Protein biosynthesis > translation initiation > Pre-Initiation Complex (PIC) module > eIF2 Met-tRNA binding factor activity > eIF2-GDP recycling complex (eIF2B) > component eIF2B-epsilon
Identifier: 17.4.1.2.3.5
Parent bin: Protein biosynthesis > translation initiation > Pre-Initiation Complex (PIC) module > eIF2 Met-tRNA binding factor activity > eIF2-GDP recycling complex (eIF2B)
